Pathway: Cationic antimicrobial peptide (CAMP) resistance - Mycolicibacterium rhodesiae
KEGG pathway mrh01503
Organism: Mycolicibacterium rhodesiae (Prokaryotes > Bacteria > Actinomycetota > Mycolicibacterium)
Genes are placed on KEGG's reference pathway by orthology. The organism may not use every step.
Class: Human Diseases > Drug resistance: antimicrobial

[Genes]
  MycrhN_1809: N-acetylmuramoyl-L-alanine amidase [K01448; EC 3.5.1.28]
  MycrhN_2070: N-acetylmuramoyl-L-alanine amidase [K01448; EC 3.5.1.28]
  MycrhN_2060: trypsin-like serine protease with C-terminal PDZ domain [K04771; EC 3.4.21.107]
  MycrhN_3696: trypsin-like serine protease with C-terminal PDZ domain [K04771; EC 3.4.21.107]
  MycrhN_1832: peptidyl-prolyl cis-trans isomerase (rotamase) - cyclophilin family [K03767; EC 5.2.1.8]
